Organism: Butyricicoccus porcorum. Proteins placed by automatic annotation (unreviewed entries).

Member: glucuronate isomerase (EC 5.3.1.12). Genes: uxaC (CBW42_09160, A0A252F362)
  D-glucuronate = D-fructuronate [RHEA:13049]
  aldehydo-D-galacturonate = keto-D-tagaturonate [RHEA:27702]
Member: mannonate dehydratase (EC 4.2.1.8). Genes: uxuA (CBW42_09155, A0A252F307)
  D-mannonate = 2-dehydro-3-deoxy-D-gluconate + H2O [RHEA:20097]

Pathway: pentose and glucuronate interconversion (carbohydrate metabolism) in Butyricicoccus porcorum.
